Organism: Solanum tuberosum
Source: MapMan bin assignment (PLAZA 5.0)

Plastidial/nuclear pathway (4):
LOC102596487, LOC102600980, LOC102601245, PGSC0003DMG400026336

Cytosolic pathway (3):
LOC102584472, PGSC0003DMG400025628, PGSC0003DMG400031047

MapMan bin: Polyamine metabolism > putrescine biosynthesis
Identifier: 8.1
Parent bin: Polyamine metabolism
Child terms with annotated genes: Polyamine metabolism > putrescine biosynthesis > plastidial/nuclear pathway (4); Polyamine metabolism > putrescine biosynthesis > cytosolic pathway (3)
